# Streptomycin biosynthesis - Mycolicibacterium holsaticum
KEGG pathway mhol00521
Organism: Mycolicibacterium holsaticum (Prokaryotes > Bacteria > Actinomycetota > Mycolicibacterium)
Genes are placed on KEGG's reference pathway by orthology. The organism may not use every step.
Only part of this genome's gene assignments is listed here.
Class: Metabolism > Biosynthesis of other secondary metabolites

[dTDP-L-Rha biosynthesis, Glc-1P => dTDP-L-Rha (module M00793, complete in this genome)]
Step 1: D-Glucose 1-phosphate => dTDP-glucose. dTTP + D-Glucose 1-phosphate <=> Diphosphate + dTDP-glucose (R02328, EC 2.7.7.24). Catalysed by glucose-1-phosphate thymidylyltransferase: rfbA (K3U96_24185), rfbA (K3U96_24320).
Step 2: dTDP-glucose => dTDP-4-oxo-6-deoxy-D-glucose. Reaction R06513.
Step 3: dTDP-4-oxo-6-deoxy-D-glucose <=> dTDP-4-dehydro-beta-L-rhamnose (R06514, EC 5.1.3.13). Catalysed by dTDP-4-dehydrorhamnose 3,5-epimerase: rfbC (K3U96_20730).
Step 4: dTDP-4-dehydro-beta-L-rhamnose => dTDP-L-rhamnose. dTDP-L-rhamnose + NADP+ <=> dTDP-4-dehydro-beta-L-rhamnose + NADPH + H+ (R02777, EC 1.1.1.133). Catalysed by dTDP-4-dehydrorhamnose reductase: rfbD (K3U96_19410).

[Further reactions]
- D-Glucose 1-phosphate <=> D-Glucose 6-phosphate (R08639, EC 5.4.2.2). Catalysed by phosphoglucomutase: pgm (K3U96_18110).
- 1D-myo-Inositol 3-phosphate => myo-Inositol. 1D-myo-Inositol 3-phosphate + H2O <=> myo-Inositol + Orthophosphate (R01187, EC 3.1.3.25). Catalysed by myo-inositol-1(or 4)-monophosphatase: K3U96_13780.

[Modules complete in this genome]
- dTDP-L-Rha biosynthesis, Glc-1P => dTDP-L-Rha (M00793)
